Novobiocin biosynthesis - Candidatus Westeberhardia cardiocondylae
KEGG pathway wca00401
Organism: Candidatus Westeberhardia cardiocondylae (Prokaryotes > Bacteria > Enterobacteria > Westeberhardia)
Derived from the reference map by orthology, which does not show that the pathway is active here.
Only part of this genome's gene assignments is listed here.
Class: Metabolism > Biosynthesis of other secondary metabolites

Reactions
  Prephenate => 3-(4-Hydroxyphenyl)pyruvate. Prephenate + NAD+ <=> 3-(4-Hydroxyphenyl)pyruvate + CO2 + NADH + H+ (R01728, EC 1.3.1.12). Catalysed by chorismate mutase / prephenate dehydrogenase: tyrA (WEOB_345).
